Organism: Granulicatella adiacens ATCC 49175. Proteins placed by automatic annotation (unreviewed entries).

Sub-pathway: AMP from IMP
Step 1 of 2: adenylosuccinate synthase (EC 6.3.4.4). Genes: purA (HMPREF0444_1549, C8NI04)
  IMP + L-aspartate + GTP = N(6)-(1,2-dicarboxyethyl)-AMP + GDP + phosphate + 2 H(+) [RHEA:15753]
Step 2 of 2: adenylosuccinate lyase (EC 4.3.2.2). Genes: purB (HMPREF0444_0437, C8NEU2)
  (2S)-2-[5-amino-1-(5-phospho-beta-D-ribosyl)imidazole-4-carboxamido]succinate = 5-amino-1-(5-phospho-beta-D-ribosyl)imidazole-4-carboxamide + fumarate [RHEA:23920]
  N(6)-(1,2-dicarboxyethyl)-AMP = fumarate + AMP [RHEA:16853]

Pathway: AMP biosynthesis via de novo pathway (purine metabolism) in Granulicatella adiacens ATCC 49175.
